L-homocysteine biosynthesis in Pontivivens ytuae

Class: Amino-acid biosynthesis. Proteins placed by automatic annotation (unreviewed entries).

Sub-pathway: L-homocysteine from S-adenosyl-L-homocysteine
Step 1 of 1: adenosylhomocysteinase (EC 3.13.2.1). Genes: ahcY (I0K15_10875, A0A7S9LNL6)
  S-adenosyl-L-homocysteine + H2O = L-homocysteine + adenosine [RHEA:21708]
